Tyrosine metabolism - Cronobacter malonaticus LMG 23826
KEGG pathway cmj00350
Organism: Cronobacter malonaticus LMG 23826 (Prokaryotes > Bacteria > Enterobacteria > Cronobacter)
The steps and any description are KEGG's general ones. This genome's genes are matched to them by orthology.
Class: Metabolism > Amino acid metabolism

Reactions
  L-Tyrosine <=> 3-(4-Hydroxyphenyl)pyruvate. L-Tyrosine + 2-Oxoglutarate <=> 3-(4-Hydroxyphenyl)pyruvate + L-Glutamate (R00734, EC 2.6.1.1, 2.6.1.57, 2.6.1.9). Catalysed by aspartate aminotransferase: AFK66_012600; histidinol-phosphate aminotransferase: AFK66_006990; aromatic-amino-acid transaminase: AFK66_002155.
  Succinate semialdehyde => Succinate. Succinate semialdehyde + NAD+ + H2O <=> Succinate + NADH + H+ (R00713, EC 1.2.1.16). Catalysed by succinate-semialdehyde dehydrogenase / glutarate-semialdehyde dehydrogenase: gabD (AFK66_018130).
  Succinate semialdehyde => Succinate. Succinate semialdehyde + NADP+ + H2O <=> Succinate + NADPH + H+ (R00714, EC 1.2.1.16, 1.2.1.79). Catalysed by succinate-semialdehyde dehydrogenase / glutarate-semialdehyde dehydrogenase: gabD.
  3,4-Dihydroxyphenylethyleneglycol <=> 3,4-Dihydroxymandelaldehyde. 3,4-Dihydroxyphenylethyleneglycol + NAD+ <=> 3,4-Dihydroxymandelaldehyde + NADH + H+ (R04880, EC 1.1.1.1). Catalysed by S-(hydroxymethyl)glutathione dehydrogenase / alcohol dehydrogenase: AFK66_008980; acetaldehyde dehydrogenase / alcohol dehydrogenase: AFK66_008350; alcohol dehydrogenase, propanol-preferring: AFK66_008830; alcohol dehydrogenase: AFK66_019315.
